Organism: Mycolicibacterium psychrotolerans. Proteins placed by automatic annotation (unreviewed entries).

Sub-pathway: UDP-N-acetyl-alpha-D-glucosamine from N-acetyl-alpha-D-glucosamine 1-phosphate
Step 1 of 1: UDP-N-acetylglucosamine diphosphorylase (EC 2.7.7.23); glucosamine-1-phosphate N-acetyltransferase (EC 2.3.1.157). Genes: glmU (MPSYJ_20640, A0A7I7MAV0)
  N-acetyl-alpha-D-glucosamine 1-phosphate + UTP + H(+) = UDP-N-acetyl-alpha-D-glucosamine + diphosphate [RHEA:13509]
  alpha-D-glucosamine 1-phosphate + acetyl-CoA = N-acetyl-alpha-D-glucosamine 1-phosphate + CoA + H(+) [RHEA:13725]

Pathway: UDP-N-acetyl-alpha-D-glucosamine biosynthesis (nucleotide-sugar biosynthesis) in Mycolicibacterium psychrotolerans.
